A KEGG organism pathway
Organism: Kerstersia gyiorum (Prokaryotes > Bacteria > Betaproteobacteria > Kerstersia)
Derived from the reference map by orthology, which does not show that the pathway is active here.

[Reaction sequence 1]
1. L-Aspartate => Iminoaspartate. L-Aspartate + Oxygen <=> Iminoaspartate + Hydrogen peroxide (R00481, EC 1.4.3.16). Catalysed by L-aspartate oxidase: nadB (EHF36_01785). Alternatively: L-Aspartate + NAD+ <=> Iminoaspartate + NADH + H+ (R07410, EC 1.4.1.21). Catalysed by aspartate dehydrogenase: EHF36_08995, EHF36_01305. Alternatively: L-Aspartate + NADP+ <=> Iminoaspartate + NADPH + H+ (R07407, EC 1.4.1.21). Catalysed by aspartate dehydrogenase: EHF36_08995, EHF36_01305.
2. Iminoaspartate => Quinolinate. Quinolinate + 2 H2O + Orthophosphate <=> Iminoaspartate + Glycerone phosphate (R04292, EC 2.5.1.72). Catalysed by quinolinate synthase: nadA (EHF36_01790).
3. Quinolinate => Nicotinate D-ribonucleotide. Nicotinate D-ribonucleotide + Diphosphate + CO2 <=> Quinolinate + 5-Phospho-alpha-D-ribose 1-diphosphate (R03348, EC 2.4.2.19). Catalysed by nicotinate-nucleotide pyrophosphorylase (carboxylating): EHF36_01795.
4. Nicotinate D-ribonucleotide <=> Deamino-NAD+. ATP + Nicotinate D-ribonucleotide <=> Diphosphate + Deamino-NAD+ (R03005, EC 2.7.7.18). Catalysed by nicotinate-nucleotide adenylyltransferase: nadD (EHF36_04985).
5. Deamino-NAD+ => NAD+. ATP + Deamino-NAD+ + L-Glutamine + H2O <=> AMP + Diphosphate + NAD+ + L-Glutamate (R00257, EC 6.3.5.1). Catalysed by NAD+ synthase (glutamine-hydrolysing): EHF36_12940.

[Further reactions]
- Maleic acid <=> Fumarate (R01087, EC 5.2.1.1). Catalysed by maleate isomerase: EHF36_09755.
- Succinate semialdehyde => Succinate. Succinate semialdehyde + NAD+ + H2O <=> Succinate + NADH + H+ (R00713, EC 1.2.1.16). Catalysed by succinate-semialdehyde dehydrogenase / glutarate-semialdehyde dehydrogenase: EHF36_15890, EHF36_07715.
- Succinate semialdehyde => Succinate. Succinate semialdehyde + NADP+ + H2O <=> Succinate + NADPH + H+ (R00714, EC 1.2.1.16, 1.2.1.79). Catalysed by succinate-semialdehyde dehydrogenase / glutarate-semialdehyde dehydrogenase: EHF36_15890, EHF36_07715.
- Nicotinate D-ribonucleotide <=> Nicotinate. Nicotinate D-ribonucleotide + Diphosphate + ADP + Orthophosphate <=> Nicotinate + 5-Phospho-alpha-D-ribose 1-diphosphate + ATP + H2O + H+ (R01724, EC 6.3.4.21). Catalysed by nicotinate phosphoribosyltransferase: pncB (EHF36_13930).
- Nicotinate D-ribonucleotide => Nicotinate D-ribonucleoside. Nicotinate D-ribonucleotide + H2O <=> Nicotinate D-ribonucleoside + Orthophosphate (R03346, EC 3.1.3.5). Catalysed by 5'/3'-nucleotidase: EHF36_00410, surE (EHF36_09070); 5'-nucleotidase / UDP-sugar diphosphatase: EHF36_04235.
- Nicotinamide D-ribonucleotide <=> NAD+. ATP + Nicotinamide D-ribonucleotide <=> Diphosphate + NAD+ (R00137, EC 2.7.7.18). Catalysed by nicotinate-nucleotide adenylyltransferase: nadD.
- NAD+ => NADP+. ATP + NAD+ <=> ADP + NADP+ (R00104, EC 2.7.1.23). Catalysed by NAD+ kinase: EHF36_04760.
- Nicotinamide D-ribonucleotide => Nicotinate D-ribonucleotide. Nicotinamide D-ribonucleotide + H2O <=> Nicotinate D-ribonucleotide + Ammonia (R02322, EC 3.5.1.42). Catalysed by nicotinamide-nucleotide amidase: EHF36_03500.
- Nicotinamide D-ribonucleotide => Nicotinamide-beta-riboside. Nicotinamide D-ribonucleotide + H2O <=> Nicotinamide-beta-riboside + Orthophosphate (R02323, EC 3.1.3.5). Catalysed by 5'/3'-nucleotidase: EHF36_00410, surE; 5'-nucleotidase / UDP-sugar diphosphatase: EHF36_04235.

Name of this pathway: Nicotinate and nicotinamide metabolism - Kerstersia gyiorum
KEGG pathway kgy00760
Class: Metabolism > Metabolism of cofactors and vitamins

[Modules complete in this genome]
- NAD biosynthesis, aspartate => quinolinate => NAD (M00115)
